Organism: Actinidia chinensis
Source: MapMan bin assignment (PLAZA 5.0)

Genes assigned to this bin (1):
- Actinidia12759

MapMan bin: Protein biosynthesis > ribosome biogenesis > small ribosomal subunit (SSU) > SSU processome > pre-40S ribosomal subunit nuclear assembly > assembly factor (SWA3/RH36)
Identifier: 17.1.3.2.1.14
Parent bin: Protein biosynthesis > ribosome biogenesis > small ribosomal subunit (SSU) > SSU processome > pre-40S ribosomal subunit nuclear assembly
